EMBL GEMs Streptomyces griseofuscus NRRL B 5429: Alternate Carbon Metabolism
Organism: Streptomyces griseofuscus NRRL B 5429
96 reactions and 116 genes.
The model file names no subsystems; reactions are grouped by the subsystem or pathway that their identifiers have in BiGG, VMH, KEGG or MetaCyc, so a group may be only a fragment of its pathway.

- (S)-Propane-1,2-diol [extracellular space] <=> (S)-Propane-1,2-diol [cytosol]. S-Propane-1,2-diol facilitated transport, encoded by HEP81_RS18710 [WP_037650165_1].
- H2O + 2-Hydroxyhepta-2-4-dienedioate => 2,4-Dihydroxyhept-2-enedioate in the cytosol. 2hh24dd hydratase, encoded by WP_037658243.1.
- 2,4-Dihydroxyhept-2-enedioate => Pyruvate + Succinic semialdehyde in the cytosol. 2,4-dihydroxyhept-2-ene-1,7-dioic acid aldolase (EC 4.1.2.52), no gene assigned.
- Methylisocitrate <=> Pyruvate + Succinate in the cytosol. Methylisocitrate lyase (EC 4.1.3.30), encoded by HEP81_RS09300 [WP_037655514_1] or prpB [WP_037660636_1].
- 3-hydroxycinnamic acid + H+ + NADH + O2 => 2,3-dihydroxicinnamic acid + H2O + NAD+ in the cytosol. 3-hydroxycinnamate hydroxylase (EC 1.14.13.127), encoded by HEP81_RS25460 [WP_037651763_1] or rox [WP_037653909_1] or HEP81_RS39565 [WP_051850395_1].
- 2,3-dihydroxicinnamic acid + O2 => H+ + 2-hydroxy-6-ketononatrienedioate in the cytosol. 2,3-dihydroxycinnamate 1,2-dioxygenase (EC 1.13.11.16), no gene assigned.
- H2O + 2-hydroxy-6-ketononatrienedioate => Fumarate + H+ + 2-Oxopent-4-enoate in the cytosol. 2-hydroxy-6-ketononotrienedioate hydrolase (EC 3.7.1.14), encoded by HEP81_RS01520 [WP_037662557_1] or HEP81_RS00900 [WP_037664037_1].
- H2O + 2-Oxopent-4-enoate => 4-Hydroxy-2-oxopentanoate in the cytosol. 2-oxopent-4-enoate hydratase (EC 4.2.1.80), no gene assigned.
- 4-Hydroxy-2-oxopentanoate => Acetaldehyde + Pyruvate in the cytosol. 4-hydroxy-2-oxopentanoate aldolase (EC 4.1.3.39), encoded by dmpG [WP_037654864_1] or HEP81_RS09210 [WP_051850301_1].
- Acetaldehyde + H2O + NAD+ => Acetate + 2 H+ + NADH in the cytosol. Aldehyde dehydrogenase (acetaldehyde, NAD) (EC 1.2.1.5), encoded by HEP81_RS01560 [WP_037652247_1] or HEP81_RS10300 [WP_037654324_1] or HEP81_RS15175 [WP_037656116_1] or HEP81_RS26980 [WP_037656223_1] or adh [WP_037659142_1] or HEP81_RS17650 [WP_037660378_1] or HEP81_RS08760 [WP_051850530_1].
- Acetaldehyde + H2O + NADP+ => Acetate + 2 H+ + NADPH in the cytosol. Aldehyde dehydrogenase (acetaldehyde, NADP) (EC 1.2.1.5), encoded by adh [WP_037659142_1].
- 5-Dehydro-D-gluconate + H+ + NADPH <=> D-Gluconate + NADP+ in the cytosol. 5-dehydro-D-gluconate reductase (EC 1.1.1.69), encoded by HEP81_RS20375 [WP_078967240_1].
- ATP + D-Gluconate => 6-Phospho-D-gluconate + ADP + H+ in the cytosol. Gluconokinase (EC 2.7.1.12), encoded by HEP81_RS30310 [WP_037661933_1] or HEP81_RS02600 [WP_078967804_1].
- Arbutin 6-phosphate + H2O => D-Glucose 6-phosphate + Hydroquinone in the cytosol. Arbutin 6-phosphate glucohydrolase (EC 3.2.1.86), encoded by HEP81_RS24830 [WP_037651569_1] or HEP81_RS25395 [WP_037651742_1].
- D-Glucose 1-phosphate <=> D-Glucose 6-phosphate in the cytosol. Phosphoglucomutase (EC 5.4.2.5), encoded by HEP81_RS33675 [WP_037659170_1] or pgm [WP_037660785_1] or HEP81_RS17295 [WP_037663379_1].
- D-Glucose 6-phosphate + UDPglucose => H+ + Alpha,alpha'-Trehalose 6-phosphate + UDP in the cytosol. Alpha,alpha-trehalose-phosphate synthase (UDP-forming) (EC 2.4.1.15), encoded by WP_037653362.1.
- H2O + Alpha,alpha'-Trehalose 6-phosphate => Phosphate + Trehalose in the cytosol. Trehalose-phosphatase (EC 3.1.3.12), encoded by otsB [WP_037653363_1] or (otsB [WP_037653363_1] and WP_078967590.1).
- Trehalose <=> Maltose in the cytosol. Maltose trehalose isomerase (EC 5.4.99.16), encoded by HEP81_RS35195 [WP_037655551_1].
- Maltose + Maltotriose => D-Glucose + Maltotetraose in the cytosol. Amylomaltase (maltotriose) (EC 2.4.1.25), encoded by malQ [WP_037651756_1].
- D-Glucose <=> D-Fructose in the cytosol. Xylose isomerase (EC 5.3.1.5), encoded by xylA [WP_037659119_1].
- ATP + D-Fructose => ADP + D-Fructose 6-phosphate + H+ in the cytosol. Hexokinase (D-fructose:ATP) (EC 2.7.1.4), encoded by HEP81_RS29010 [WP_037662704_1].
- D-Fructose 6-phosphate + H2O => D-Fructose + Phosphate in the cytosol. D-fructose 6-phosphate phosphatase, encoded by HEP81_RS05490 [WP_037657366_1].
- D-Mannose 6-phosphate <=> D-Fructose 6-phosphate in the cytosol. Mannose-6-phosphate isomerase (EC 5.3.1.8), encoded by HEP81_RS37345 [WP_037656818_1] or HEP81_RS31895 [WP_037658154_1] or manA [WP_037660837_1].
- Maltose + Maltotetraose => D-Glucose + Maltopentaose in the cytosol. Amylomaltase (maltotetraose) (EC 2.4.1.25), encoded by malQ [WP_037651756_1].
- Maltose + Maltopentaose => D-Glucose + Maltohexaose in the cytosol. Amylomaltase (maltopentaose) (EC 2.4.1.25), encoded by malQ [WP_037651756_1].
- Maltose + Maltohexaose => D-Glucose + Maltoheptaose in the cytosol. Amylomaltase (maltohexaose) (EC 2.4.1.25), encoded by malQ [WP_037651756_1].
- H2O + Maltoheptaose => D-Glucose + Maltohexaose in the cytosol. Maltodextrin glucosidase (maltoheptaose) (EC 3.2.1.20), encoded by yicI [WP_037662574_1].
- H2O + Maltohexaose => D-Glucose + Maltopentaose in the cytosol. Maltodextrin glucosidase (maltohexaose) (EC 3.2.1.20), encoded by yicI [WP_037662574_1].
- H2O + Maltopentaose => D-Glucose + Maltotetraose in the cytosol. Maltodextrin glucosidase (maltopentaose) (EC 3.2.1.74), encoded by yicI [WP_037662574_1].
- H2O + Maltotetraose => D-Glucose + Maltotriose in the cytosol. Maltodextrin glucosidase (maltotetraose), encoded by yicI [WP_037662574_1].
- H2O + Maltotriose => D-Glucose + Maltose in the cytosol. Maltodextrin glucosidase (maltotriose) (EC 3.2.1.20), encoded by yicI [WP_037662574_1].
- N-acetylmuramate 6-phosphate + H2O => N-Acetyl-D-glucosamine 6-phosphate + D-Lactate in the cytosol. N-acetylmuramate 6-phosphate hydrolase (EC 4.2.1.126), encoded by murQ [WP_037653349_1].
- N-Acetyl-D-glucosamine 6-phosphate + H2O => Acetate + D-Glucosamine 6-phosphate in the cytosol. N-acetylglucosamine-6-phosphate deacetylase (EC 3.5.1.25), encoded by WP_037653369.1.
- D-Glucosamine 6-phosphate + H2O => D-Fructose 6-phosphate + Ammonium in the cytosol. Glucosamine-6-phosphate deaminase (EC 3.5.99.6), encoded by nagB [WP_037660205_1].
- D-Glyceraldehyde + H+ + NADH <=> Glycerol + NAD+ in the cytosol. Alcohol dehydrogenase (glycerol) (EC 1.1.1.72), encoded by HEP81_RS30180 [WP_037658325_1] or HEP81_RS21595 [WP_037662179_1].
- ATP + Glycerol => ADP + Glycerol 3-phosphate + H+ in the cytosol. Glycerol kinase (EC 2.7.1.30), encoded by glpK [WP_037661972_1] or HEP81_RS05035 [WP_037663831_1].
- Glycerol 3-phosphate + H2O => Glycerol + Phosphate in the cytosol. Glycerol-3-phosphatase (EC 3.1.3.21), encoded by HEP81_RS30955 [WP_037651123_1] or HEP81_RS05490 [WP_037657366_1].
- H2O + NAD+ + Phenylacetaldehyde <=> 2 H+ + NADH + Phenylacetic acid in the cytosol. Aldehyde dehydrogenase (phenylacetaldehyde, NAD) (EC 1.2.1.5), encoded by HEP81_RS30665 [WP_037651217_1] or HEP81_RS26980 [WP_037656223_1].
- ATP + CoA + Phenylacetic acid => AMP + Phenylacetyl-CoA + Diphosphate in the cytosol. Phenylacetate-CoA ligase (EC 6.2.1.30), encoded by HEP81_RS02025 [WP_037652126_1] or paaK [WP_037655684_1] or HEP81_RS37685 [WP_037658983_1] or HEP81_RS08690 [WP_037661400_1].
- H+ + NADPH + O2 + Phenylacetyl-CoA => H2O + NADP+ + Ring 1,2-epoxyphenylacetyl-CoA in the cytosol. Ring 1,2-phenylacetyl-CoA epoxidase (NADPH), encoded by paaB [WP_014673816_1] and paaA [WP_037650290_1] and paaD [WP_037650294_1] and HEP81_RS19040 [WP_037650297_1] and paaC [WP_078967090_1].
- Ring 1,2-epoxyphenylacetyl-CoA <=> 2-oxepin-2(3H)-ylideneacetyl-CoA in the cytosol. Ring 1,2-epoxyphenylacetyl-CoA isomerase (oxepin-CoA forming), encoded by WP_037662171.1.
- 2-oxepin-2(3H)-ylideneacetyl-CoA + 2 H2O + NADP+ => 3-oxo-5,6-dehydrosuberyl-CoA + 2 H+ + NADPH in the cytosol. Oxepin-CoA hydrolase/ 3-oxo-5,6-dehydrosuberyl-CoA semialdehyde dehydrogenase (NADP+), no gene assigned.
- 3-oxo-5,6-dehydrosuberyl-CoA + CoA => 2,3-dehydroadipyl-CoA + Acetyl-CoA in the cytosol. 3-oxo-5,6-dehydrosuberyl-CoA thiolase (EC 2.3.1.223), encoded by HEP81_RS05465 [WP_037657357_1] and WP_037662171.1.
- 2,3-dehydroadipyl-CoA + H2O <=> (3S)-3-Hydroxyadipyl-CoA in the cytosol. 2,3-dehydroadipyl-CoA hydratase (EC 4.2.1.17), encoded by HEP81_RS09700 [WP_037655382_1] or HEP81_RS34785 [WP_037655677_1].
- (3S)-3-Hydroxyadipyl-CoA + NAD+ <=> H+ + NADH + 3-Oxoadipyl-CoA in the cytosol. 3-hydroxyadipyl-CoA dehydrogenase (NAD+) (EC 1.1.1.35), encoded by HEP81_RS18085 [WP_037658475_1].
- H2O + NADP+ + Propanal => 2 H+ + NADPH + Propionate (n-C3:0) in the cytosol. Aldehyde dehydrogenase (propanal, NADP), encoded by adh [WP_037659142_1].
- ADP + Propanoyl phosphate <=> ATP + Propionate (n-C3:0) in the cytosol. Propionate kinase (EC 2.7.2.15), encoded by otsB [WP_037653363_1] or HEP81_RS13025 [WP_037656440_1].
- Butanal + H2O + NAD+ => Butyrate (n-C4:0) + 2 H+ + NADH in the cytosol. Aldehyde dehydrogenase (butanal, NAD), encoded by HEP81_RS15175 [WP_037656116_1] or HEP81_RS17650 [WP_037660378_1].
- Allantoate + 2 H+ + 2 H2O => CO2 + 2 Ammonium + (-)-Ureidoglycolate in the cytosol. Allantoate amidohydrolase (EC 3.5.3.9), encoded by WP_051850489.1.
- L-Arabinose <=> L-Ribulose in the cytosol. L-arabinose isomerase (EC 5.3.1.4), encoded by araA [WP_037652163_1].
- ATP + L-Ribulose => ADP + H+ + L-Ribulose 5-phosphate in the cytosol. L-ribulokinase (L-ribulose) (EC 2.7.1.16), encoded by araB [WP_037652158_1].
- L-Ribulose 5-phosphate <=> D-Xylulose 5-phosphate in the cytosol. L-ribulose-phosphate 4-epimerase (EC 5.1.3.4), encoded by HEP81_RS01885 [WP_037652161_1].
- L-Arginine + H2O => L-Citrulline + Ammonium in the cytosol. Arginine deiminase (EC 3.5.3.6), encoded by HEP81_RS10470 [WP_037654265_1] or ddaH [WP_037658847_1].
- H2O + 6pgg c => D-Glucose 6-phosphate + D-Glucose in the cytosol. 6-phospho-beta-glucosidase, encoded by HEP81_RS25395 [WP_037651742_1].
- H2O + Cyclic diguanosine monophosphate => H+ + 5-Phosphoguanylyl(3->5)guanosine in the cytosol. 3,5-cyclic-nucleotide phosphodiesterase, encoded by HEP81_RS24745 [WP_037651549_1] or HEP81_RS01765 [WP_037652190_1] or HEP81_RS35815 [WP_037654025_1] or HEP81_RS04385 [WP_037656947_1] or HEP81_RS17045 [WP_078967756_1].
- Cytidine + H2O => Cytosine + D-Ribose in the cytosol. Cytidine hydrolase (EC 3.2.2.8), encoded by HEP81_RS18730 [WP_037650176_1].
- ATP + D-Ribose => ADP + H+ + Alpha-D-Ribose 5-phosphate in the cytosol. Ribokinase (EC 2.7.1.15), encoded by HEP81_RS25100 [WP_037651644_1] or rbsK [WP_037653183_1] or HEP81_RS26020 [WP_037655086_1].
- H2O + Alpha-D-Ribose 5-phosphate => Phosphate + D-Ribose in the cytosol. Ribose 5-phosphate phosphatase, encoded by HEP81_RS05490 [WP_037657366_1].
- ATP + Deoxyribose => 2-Deoxy-D-ribose 5-phosphate + ADP + H+ in the cytosol. Deoxyribokinase (EC 2.7.1.15), encoded by rbsK [WP_037653183_1].
- 2-Deoxy-D-ribose 5-phosphate => Acetaldehyde + Glyceraldehyde 3-phosphate in the cytosol. Deoxyribose-phosphate aldolase (EC 4.1.2.4), encoded by deoC [WP_037656117_1].
- D-Tagatose 1,6-biphosphate <=> Dihydroxyacetone phosphate + Glyceraldehyde 3-phosphate in the cytosol. Tagatose-bisphosphate aldolase (EC 4.1.2.40), no gene assigned.
- D-tartrate => H2O + Oxaloacetate in the cytosol. D(-)-tartrate dehydratase (EC 4.2.1.81), encoded by HEP81_RS14670 [WP_037661737_1].
- H2O + Oxaloacetate + Propanoyl-CoA => 2-Methylcitrate + CoA + H+ in the cytosol. 2-methylcitrate synthase (EC 2.3.3.5), encoded by HEP81_RS10945 [WP_037654129_1] or HEP81_RS02165 [WP_078967165_1].
- H2O + Sucrose 6-phosphate => D-Fructose + D-Glucose 6-phosphate in the cytosol. Beta-fructofuranosidase (EC 3.2.1.26), no gene assigned.
- Formyl-CoA + Oxalate <=> Formate + Oxalyl-CoA in the cytosol. Formyl-CoA Transferase (EC 2.8.3.16), encoded by HEP81_RS37910 [WP_037658923_1].
- ATP + D-Fructose 1-phosphate => ADP + D-Fructose 1,6-bisphosphate + H+ in the cytosol. Fructose-1-phosphate kinase (EC 2.7.1.56), encoded by HEP81_RS21040 [WP_037653370_1].
- H2O + Melibiose => D-Galactose + D-Glucose in the cytosol. A-galactosidase (melibiose) (EC 3.2.1.22), encoded by yicI [WP_037662574_1].
- ATP + D-Galactose <=> ADP + Alpha-D-Galactose 1-phosphate + H+ in the cytosol. Galactokinase (EC 2.7.1.6), encoded by galK [WP_037653761_1].
- D-Glucarate => 5-Dehydro-4-deoxy-D-glucarate + H2O in the cytosol. Glucarate dehydratase (EC 4.2.1.40), encoded by HEP81_RS36865 [WP_037661268_1].
- 5-Dehydro-4-deoxy-D-glucarate => 2-Hydroxy-3-oxopropanoate + Pyruvate in the cytosol. 5-dehydro-4-deoxyglucarate aldolase (EC 4.1.2.20), no gene assigned.
- Hydroxypyruvate <=> 2-Hydroxy-3-oxopropanoate in the cytosol. Hydroxypyruvate isomerase (EC 5.3.1.22), encoded by HEP81_RS08985 [WP_037657888_1].
- 2-Hydroxy-3-oxopropanoate + H+ + NADH <=> (R)-Glycerate + NAD+ in the cytosol. Tartronate semialdehyde reductase (EC 1.1.1.60), encoded by HEP81_RS08990 [WP_037657889_1].
- Galactitol 1-phosphate + NAD+ <=> H+ + NADH + D-Tagatose 6-phosphate in the cytosol. Galactitol-1-phosphate dehydrogenase (EC 1.1.1.251, 1.1.1.), encoded by HEP81_RS29265 [WP_037656695_1].
- ATP + D-Tagatose 6-phosphate => ADP + H+ + D-Tagatose 1,6-biphosphate in the cytosol. Phosphofructokinase (EC 2.7.1.56), encoded by HEP81_RS21040 [WP_037653370_1].
- H+ + Hydroxypyruvate + NADH => (R)-Glycerate + NAD+ in the cytosol. Hydroxypyruvate reductase (NADH) (EC 1.1.1.81), encoded by HEP81_RS25285 [WP_037651700_1] or HEP81_RS08800 [WP_037661436_1].
- Myo-Inositol + NADP+ <=> H+ + NADPH + 2-Inosose in the cytosol. Ketoinositol reductase, encoded by HEP81_RS05355 [WP_037657329_1].
- H2O + Lactose => D-Galactose + D-Glucose in the cytosol. B-galactosidase (EC 3.2.1.23), encoded by HEP81_RS09270 [WP_051850304_1].
- H2O + Lactose => D-Galactose + D-Glucose in the periplasm. B-galactosidase (EC 3.2.1.23), encoded by HEP81_RS12430 [WP_037657288_1].
- H2O + L-Lactaldehyde + NAD+ => 2 H+ + L-Lactate + NADH in the cytosol. Lactaldehyde dehydrogenase (EC 1.2.1.22), encoded by HEP81_RS15175 [WP_037656116_1] or HEP81_RS30180 [WP_037658325_1] or adh [WP_037659142_1] or HEP81_RS17650 [WP_037660378_1] or HEP81_RS08760 [WP_051850530_1].
- Succinyl-CoA => (S)-Methylmalonyl-CoA in the cytosol. Methylmalonyl-CoA mutase, encoded by HEP81_RS06920 [WP_037654729_1].
- (R)-Methylmalonyl-CoA <=> (S)-Methylmalonyl-CoA in the cytosol. Methylmalonyl-CoA epimerase (EC 5.1.99.1), encoded by mce [WP_037656464_1] or HEP81_RS05960 [WP_051850424_1].
- Succinyl-CoA => (R)-Methylmalonyl-CoA in the cytosol. Methylmalonyl-CoA mutase (EC 5.4.99.2), encoded by HEP81_RS06920 [WP_037654729_1] or (scpA [WP_037654244_1] and HEP81_RS10525 [WP_037654246_1]) or (HEP81_RS15680 [WP_037655955_1] and HEP81_RS15365 [WP_037656050_1]).
- 2-Phosphoglycolate + H2O => Glycolate + Phosphate in the cytosol. Phosphoglycolate phosphatase (EC 3.1.3.18), encoded by HEP81_RS03710 [WP_037652418_1] or HEP81_RS10645 [WP_037654211_1].
- Glycolate + Ubiquinone-8 => Glyoxylate + Ubiquinol-8 in the cytosol. Glycolate oxidase, encoded by HEP81_RS24325 [WP_037651444_1].
- Glycolate + Menaquinone 8 => Glyoxylate + Menaquinol 8 in the cytosol. Glycolate oxidase, encoded by HEP81_RS24325 [WP_037651444_1].
- 2-Demethylmenaquinone 8 + Glycolate => 2-Demethylmenaquinol 8 + Glyoxylate in the cytosol. Glycolate oxidase, encoded by HEP81_RS24325 [WP_037651444_1].
- D-Mannose 1-phosphate <=> D-Mannose 6-phosphate in the cytosol. Phosphomannomutase (EC 5.4.2.8), encoded by HEP81_RS15160 [WP_037656120_1] or glmM [WP_037657590_1] or HEP81_RS31895 [WP_037658154_1] or HEP81_RS23770 [WP_037660840_1].
- H2O + D-Mannose 6-phosphate => D-Mannose + Phosphate in the cytosol. Mannose 6-phosphate phosphatase, encoded by HEP81_RS05490 [WP_037657366_1] or HEP81_RS29785 [WP_037658190_1].
- ATP + D-Mannose => ADP + H+ + D-Mannose 6-phosphate in the cytosol. Hexokinase (D-mannose:ATP) (EC 2.7.1.7), no gene assigned.
- Phosphate + Propanoyl-CoA => CoA + Propanoyl phosphate in the cytosol. Phosphate acetyltransferase (EC 2.3.1.8), no gene assigned.
- UDPglucose <=> UDPgalactose in the cytosol. UDPglucose 4-epimerase (EC 5.1.3.2), encoded by HEP81_RS03720 [WP_037652708_1] or galE [WP_037653762_1] or HEP81_RS35990 [WP_037653893_1] or galE [WP_037659602_1] or HEP81_RS14125 [WP_037660064_1] or HEP81_RS35605 [WP_037660807_1] or galE [WP_037661596_1] or HEP81_RS01440 [WP_037662653_1] or HEP81_RS17260 [WP_037663390_1] or HEP81_RS10145 [WP_078967689_1].
- H2O + Uridine => D-Ribose + Uracil in the cytosol. Uridine hydrolase (EC 3.2.2.3), encoded by HEP81_RS18730 [WP_037650176_1].
- 4-Methyl-2-oxopentanoate + CoA + Ferredoxin (oxidized form 4:2) <=> CO2 + H+ + Isovaleryl-CoA + Ferredoxin (reduced form 4:2) in the cytosol. 4-methyl-2-oxopentaoate dehydrogenase (ferredoxin), no gene assigned.
- (S)-3-Methyl-2-oxopentanoate + CoA + Ferredoxin (oxidized form 4:2) <=> CO2 + H+ + 2-Methylbutanoyl-CoA + Ferredoxin (reduced form 4:2) in the cytosol. 3-methyl-2-oxopentanoate dehydrogenase (ferredoxin), no gene assigned.
- D-Xylose <=> D-Xylulose in the cytosol. Xylose isomerase (EC 5.3.1.5), encoded by xylA [WP_037659119_1].
- ATP + D-Xylulose => ADP + H+ + D-Xylulose 5-phosphate in the cytosol. Xylulokinase (EC 2.7.1.17), encoded by xylB [WP_037659122_1].